Phytohormone action > jasmonic acid > perception and signal transduction
Aquilegia oxysepala, MapMan bin assignment (PLAZA 5.0)

Identifier: 11.7.2
Parent bin: Phytohormone action > jasmonic acid
Child terms with annotated genes: Phytohormone action > jasmonic acid > perception and signal transduction > receptor complex (3)

Phytohormone action > jasmonic acid > perception and signal transduction > receptor complex (3):
Aqoxy4G02665, Aqoxy4G02666, Aqoxy7G01011
